Peptidoglycan recycling in Neisseria animaloris

Class: Cell wall biogenesis. Proteins placed by automatic annotation (unreviewed entries).

Member: anhydro-N-acetylmuramic acid kinase (EC 2.7.1.170). Genes: anmK (NCTC12227_00152, A0A448U971)
  1,6-anhydro-N-acetyl-beta-muramate + ATP + H2O = N-acetyl-D-muramate 6-phosphate + ADP + H(+) [RHEA:24952]
Member: UDP-N-acetylmuramate L-alanyl-gamma-D-glutamyl-meso-2,6-diaminoheptanedioate ligase (EC 6.3.2.45). Genes: mpl (NCTC12227_00827, A0A448UB50)
  UDP-N-acetyl-alpha-D-muramate + L-alanyl-gamma-D-glutamyl-meso-2,6-diaminopimelate + ATP = UDP-N-acetyl-alpha-D-muramoyl-L-alanyl-gamma-D-glutamyl-meso-2,6-diaminopimelate + ADP + phosphate + H(+) [RHEA:29563]
Other members. Genes: nagZ (NCTC12227_01209, A0A448UC57)
